Pentose and glucuronate interconversions - Leptotrichia trevisanii
KEGG pathway lte00040
Organism: Leptotrichia trevisanii (Prokaryotes > Bacteria > Fusobacteriota > Leptotrichia)
The steps and any description are KEGG's general ones. This genome's genes are matched to them by orthology.
Only part of this genome's gene assignments is listed here.
Class: Metabolism > Carbohydrate metabolism

Reactions:
  D-Glucose 1-phosphate => UDP-glucose. UTP + D-Glucose 1-phosphate <=> Diphosphate + UDP-glucose (R00289, EC 2.7.7.9). Catalysed by UTP--glucose-1-phosphate uridylyltransferase: JMUB4039_1361.
  3-Dehydro-L-gulonate 6-phosphate => L-Xylulose 5-phosphate. 3-Dehydro-L-gulonate 6-phosphate + H+ <=> L-Xylulose 5-phosphate + CO2 (R07125, EC 4.1.1.85). Catalysed by 3-dehydro-L-gulonate-6-phosphate decarboxylase: ulaD (JMUB4039_0277).
  D-Ribulose 5-phosphate <=> D-Xylulose 5-phosphate (R01529, EC 5.1.3.1). Catalysed by ribulose-phosphate 3-epimerase: JMUB4039_0198.
  L-Ribulose 5-phosphate <=> L-Xylulose 5-phosphate (R03244, EC 5.1.3.22). Catalysed by L-ribulose-5-phosphate 3-epimerase: JMUB4039_0276.
  L-Ribulose 5-phosphate <=> D-Xylulose 5-phosphate (R05850, EC 5.1.3.4). Catalysed by L-ribulose-5-phosphate 4-epimerase: JMUB4039_0275.
